Organism: Aerophototrophica crusticola. Proteins placed by automatic annotation (unreviewed entries).

Member: enoyl-[acyl-carrier-protein] reductase (NADH) (EC 1.3.1.9). Genes: fabI (HHL28_09495, A0A858R7A9)
  a 2,3-saturated acyl-[ACP] + NAD(+) = a (2E)-enoyl-[ACP] + NADH + H(+) [RHEA:10240]
Member: beta-ketoacyl-[acyl-carrier-protein] synthase III (EC 2.3.1.180). Genes: fabH (HHL28_05825, A0A858R5V6)
  malonyl-[ACP] + acetyl-CoA + H(+) = 3-oxobutanoyl-[ACP] + CO2 + CoA [RHEA:12080]
Member: 3-oxoacyl-[acyl-carrier-protein] reductase (EC 1.1.1.100). Genes: fabG (HHL28_04290, A0A858R4M9)
  a (3R)-hydroxyacyl-[ACP] + NADP(+) = a 3-oxoacyl-[ACP] + NADPH + H(+) [RHEA:17397]
Member: beta-ketoacyl-[acyl-carrier-protein] synthase I (EC 2.3.1.41); beta-ketoacyl-[acyl-carrier-protein] synthase II (EC 2.3.1.179). Genes: fabF (HHL28_04300, A0A858R4V8)
  a fatty acyl-[ACP] + malonyl-[ACP] + H(+) = a 3-oxoacyl-[ACP] + holo-[ACP] + CO2 [RHEA:22836]
  (9Z)-hexadecenoyl-[ACP] + malonyl-[ACP] + H(+) = 3-oxo-(11Z)-octadecenoyl-[ACP] + holo-[ACP] + CO2 [RHEA:55040]
Other members. Genes: acpP (HHL28_04295, A0A858R4S6), accB (HHL28_07515, A0A858R6Y3)

Pathway: fatty acid biosynthesis (lipid metabolism) in Aerophototrophica crusticola.
